Organism: Pomacea canaliculata. Proteins placed by automatic annotation (unreviewed entries).

Member: 3-hydroxyisobutyrate dehydrogenase (EC 1.1.1.31). Genes: C0Q70_02821 (A0A2T7PQZ6)
  3-hydroxy-2-methylpropanoate + NAD(+) = 2-methyl-3-oxopropanoate + NADH + H(+) [RHEA:17681]
Member: 3-hydroxyisobutyryl-CoA hydrolase (EC 3.1.2.4). Genes: C0Q70_02589 (A0A2T7PQC2)
  3-hydroxy-2-methylpropanoyl-CoA + H2O = 3-hydroxy-2-methylpropanoate + CoA + H(+) [RHEA:20888]

Pathway: L-valine degradation (amino-acid degradation) in Pomacea canaliculata.
